Alpha-ribazole biosynthesis in Paenirhodobacter populi

Class: Nucleoside biosynthesis. Proteins placed by automatic annotation (unreviewed entries).

Sub-pathway: alpha-ribazole from 5,6-dimethylbenzimidazole
Step 1 of 2: nicotinate-nucleotide--dimethylbenzimidazole phosphoribosyltransferase (EC 2.4.2.21). Genes: cobT (D2T33_13345, A0A443ISM7)
  5,6-dimethylbenzimidazole + nicotinate beta-D-ribonucleotide = alpha-ribazole 5'-phosphate + nicotinate + H(+) [RHEA:11196]
